Thiamine diphosphate biosynthesis in Paenarthrobacter nitroguajacolicus

Class: Cofactor biosynthesis. Proteins placed by automatic annotation (unreviewed entries).

Sub-pathway: 4-amino-2-methyl-5-diphosphomethylpyrimidine from 5-amino-1-(5-phospho-D-ribosyl)imidazole
Step 2 of 3: hydroxymethylpyrimidine kinase (EC 2.7.1.49); phosphooxymethylpyrimidine kinase (EC 2.7.4.7). Genes: thiD (FQP90_14045, A0A558GXU7)
  4-amino-5-hydroxymethyl-2-methylpyrimidine + ATP = 4-amino-2-methyl-5-(phosphooxymethyl)pyrimidine + ADP + H(+) [RHEA:23096]
  4-amino-2-methyl-5-(phosphooxymethyl)pyrimidine + ATP = 4-amino-2-methyl-5-(diphosphooxymethyl)pyrimidine + ADP [RHEA:19893]

Sub-pathway: thiamine phosphate from 4-amino-2-methyl-5-diphosphomethylpyrimidine and 4-methyl-5-(2-phosphoethyl)-thiazole
Step 1 of 1: thiamine phosphate synthase (EC 2.5.1.3). Genes: thiE (FQP90_04040, A0A558H8C8)
  2-(2-carboxy-4-methylthiazol-5-yl)ethyl phosphate + 4-amino-2-methyl-5-(diphosphooxymethyl)pyrimidine + 2 H(+) = thiamine phosphate + CO2 + diphosphate [RHEA:47848]
  2-[(2R,5Z)-2-carboxy-4-methylthiazol-5(2H)-ylidene]ethyl phosphate + 4-amino-2-methyl-5-(diphosphooxymethyl)pyrimidine + 2 H(+) = thiamine phosphate + CO2 + diphosphate [RHEA:47844]
  4-methyl-5-(2-phosphooxyethyl)-thiazole + 4-amino-2-methyl-5-(diphosphooxymethyl)pyrimidine + H(+) = thiamine phosphate + diphosphate [RHEA:22328]

Sub-pathway: thiamine diphosphate from thiamine phosphate
Step 1 of 1: thiamine-phosphate kinase (EC 2.7.4.16). Genes: thiL (FQP90_09500, A0A558H268)
  thiamine phosphate + ATP = thiamine diphosphate + ADP [RHEA:15913]

Not placed at a step:
Member: pyridoxal kinase (EC 2.7.1.35). Genes: FQP90_11470 (A0A558H139)
  pyridoxal + ATP = pyridoxal 5'-phosphate + ADP + H(+) [RHEA:10224]
Member: glycine oxidase (EC 1.4.3.19). Genes: thiO (FQP90_04035, A0A558H8D6)
  glycine + O2 + H2O = glyoxylate + H2O2 + NH4(+) [RHEA:11532]
Member: phosphomethylpyrimidine synthase (EC 4.1.99.17). Genes: thiC (FQP90_09385, A0A558H246)
  5-amino-1-(5-phospho-beta-D-ribosyl)imidazole + S-adenosyl-L-methionine = 4-amino-2-methyl-5-(phosphooxymethyl)pyrimidine + CO + 5'-deoxyadenosine + formate + L-methionine + 3 H(+) [RHEA:24840]
Member: thiazole synthase (EC 2.8.1.10). Genes: thiG (FQP90_04025, A0A558H8D4)
  [ThiS sulfur-carrier protein]-C-terminal-Gly-aminoethanethioate + 2-iminoacetate + 1-deoxy-D-xylulose 5-phosphate = [ThiS sulfur-carrier protein]-C-terminal Gly-Gly + 2-[(2R,5Z)-2-carboxy-4-methylthiazol-5(2H)-ylidene]ethyl phosphate + 2 H2O + H(+) [RHEA:26297]
Member: aminopyrimidine aminohydrolase (EC 3.5.99.2). Genes: FQP90_19325 (A0A558GQU2)
  4-amino-5-aminomethyl-2-methylpyrimidine + H2O = 4-amino-5-hydroxymethyl-2-methylpyrimidine + NH4(+) [RHEA:31799]
  thiamine + H2O = 5-(2-hydroxyethyl)-4-methylthiazole + 4-amino-5-hydroxymethyl-2-methylpyrimidine + H(+) [RHEA:17509]
